L-valine degradation in Balaeniceps rex

Class: Amino-acid degradation. Proteins placed by automatic annotation (unreviewed entries).

Member: 3-hydroxyisobutyryl-CoA hydrolase (EC 3.1.2.4). Genes: Hibch (BALREX_R01653, A0A7L2UXZ8)
  3-hydroxy-2-methylpropanoyl-CoA + H2O = 3-hydroxy-2-methylpropanoate + CoA + H(+) [RHEA:20888]
